Teichoic acid biosynthesis - Pelobacter propionicus
KEGG pathway ppd00552
Organism: Pelobacter propionicus (Prokaryotes > Bacteria > Thermodesulfobacteriota > Pelobacter)
The steps and any description are KEGG's general ones. This genome's genes are matched to them by orthology.
Class: Metabolism > Glycan biosynthesis and metabolism

[Reactions]
- di-trans,poly-cis-Undecaprenyl diphosphate => di-trans,poly-cis-Undecaprenyl phosphate. di-trans,poly-cis-Undecaprenyl diphosphate + H2O <=> di-trans,poly-cis-Undecaprenyl phosphate + Orthophosphate (R05627, EC 3.6.1.27). Catalysed by undecaprenyl-diphosphatase: Ppro_3583.
- D-Alanine + (DAG)1 (Glc)2 (GlcNAc)1 (Gro)2 (*)1 (P)2 => (Ala)1 (DAG)1 (Glc)2 (GlcNAc)1 (Gro)2 (*)1 (P)2. ATP + D-Alanine + G13185 <=> AMP + Diphosphate + G13186 (R12812, EC 6.1.1.13). Catalysed by D-alanine--poly(phosphoribitol) ligase subunit 2: Ppro_0928.
- D-Alanine + (DAG)1 (Gal)2 (Glc)1 (Gro)2 (*)1 (P)2 => (Ala)1 (DAG)1 (Gal)2 (Glc)1 (Gro)2 (*)1 (P)2. ATP + D-Alanine + G13192 <=> AMP + Diphosphate + G13193 (R12904, EC 6.1.1.13). Catalysed by D-alanine--poly(phosphoribitol) ligase subunit 2: Ppro_0928.
- D-Alanine + alpha-Glycosylated WTA => (Ala)1 (Glc)1 (GlcNAc)1 (Gro)2 (ManNAc)1 (*)1 (P)2 (PP-Und)1. ATP + D-Alanine + alpha-Glycosylated WTA <=> AMP + Diphosphate + G13180 (R12863, EC 6.1.1.13). Catalysed by D-alanine--poly(phosphoribitol) ligase subunit 2: Ppro_0928.
- D-Alanine + beta-Glycosylated WTA => (Ala)1 (Glc)1 (GlcNAc)1 (Gro)1 (ManNAc)1 (Rib-ol)2 (*)1 (P)3 (PP-Und)1. ATP + D-Alanine + beta-Glycosylated WTA <=> AMP + Diphosphate + G13171 (R12867, EC 6.1.1.13). Catalysed by D-alanine--poly(phosphoribitol) ligase subunit 2: Ppro_0928.
- D-Alanine + alpha-O-GlcNAcylated WTA => (Ala)1 (GlcNAc)2 (Gro)2 (ManNAc)1 (Rib-ol)1 (*)1 (P)3 (PP-Und)1. ATP + D-Alanine + alpha-O-GlcNAcylated WTA <=> AMP + Diphosphate + G13175 (R12871, EC 6.1.1.13). Catalysed by D-alanine--poly(phosphoribitol) ligase subunit 2: Ppro_0928.
- D-Alanine + beta-O-GlcNAcylated WTA => (Ala)1 (GlcNAc)2 (Gro)2 (ManNAc)1 (Rib-ol)1 (*)1 (P)3 (PP-Und)1. ATP + D-Alanine + beta-O-GlcNAcylated WTA <=> AMP + Diphosphate + G13177 (R12873, EC 6.1.1.13). Catalysed by D-alanine--poly(phosphoribitol) ligase subunit 2: Ppro_0928.
- D-Alanine + (GlcNAc)2 (Gro)2 (ManNAc)1 (Rib-ol)1 (*)1 (P)3 (PP-Und)1 => (Ala)1 (GlcNAc)2 (Gro)2 (ManNAc)1 (Rib-ol)1 (*)1 (P)3 (PP-Und)1. ATP + D-Alanine + G13178 <=> AMP + Diphosphate + G13179 (R12875, EC 6.1.1.13). Catalysed by D-alanine--poly(phosphoribitol) ligase subunit 2: Ppro_0928.
